Pathway: Various types of N-glycan biosynthesis - Stereum hirsutum
KEGG pathway shs00513
Organism: Stereum hirsutum (Eukaryotes > Fungi > Basidiomycetes > Agaricomycetes)
Projected from a reference pathway through KEGG orthologs, so not all of it need apply to this organism.
Class: Metabolism > Glycan biosynthesis and metabolism

## Reactions
(Glc)3 (GlcNAc)2 (Man)9 (PP-Dol)1 + Protein asparagine => Dolichyl diphosphate + (Glc)3 (GlcNAc)2 (Man)9 (Asn)1. Protein asparagine + G00008 <=> Dolichyl diphosphate + G00009 (R05976, EC 2.4.99.18). Catalysed by dolichyl-diphosphooligosaccharide---protein glycosyltransferase: STEHIDRAFT_87307; dolichyl-diphosphooligosaccharide---protein glycosyltransferase subunit 1 (ribophorin I): STEHIDRAFT_81106; dolichyl-diphosphooligosaccharide---protein glycosyltransferase subunit 2 (ribophorin II): STEHIDRAFT_93936; dolichyl-diphosphooligosaccharide---protein glycosyltransferase subunit DAD1/OST2: STEHIDRAFT_54812; dolichyl-diphosphooligosaccharide---protein glycosyltransferase subunit 3/6: STEHIDRAFT_74547; dolichyl-diphosphooligosaccharide---protein glycosyltransferase subunit DDOST/WBP1: STEHIDRAFT_65218.
(GlcNAc)2 (Man)9 (Asn)1 => (GlcNAc)2 (Man)8 (Asn)1. H2O + G00011 <=> D-Mannose + G10694 (R06722, EC 3.2.1.209). Catalysed by endoplasmic reticulum Man9GlcNAc2 1,2-alpha-mannosidase: STEHIDRAFT_63527, STEHIDRAFT_68181.
(GlcNAc)2 (Man)8 (Asn)1 => (GlcNAc)2 (Man)5 (Asn)1. G10694 + 3 H2O <=> G00012 + 3 D-Mannose (R12479, EC 3.2.1.113). Catalysed by mannosyl-oligosaccharide alpha-1,2-mannosidase: STEHIDRAFT_105477, STEHIDRAFT_119703, STEHIDRAFT_125951.
UDP-N-acetyl-D-glucosamine + N-Acetyl-D-glucosaminyldiphosphodolichol <=> UDP + N,N'-Chitobiosyldiphosphodolichol (R05970, EC 2.4.1.141). Catalysed by beta-1,4-N-acetylglucosaminyltransferase: STEHIDRAFT_145112; beta-1,4-N-acetylglucosaminyltransferase: STEHIDRAFT_102669.
GDP-D-mannose + N,N'-Chitobiosyldiphosphodolichol <=> GDP + G00003 (R05972, EC 2.4.1.142). Catalysed by beta-1,4-mannosyltransferase: STEHIDRAFT_47713.
GDP-D-mannose + G00003 <=> GDP + G00004 (R05973, EC 2.4.1.132). Catalysed by alpha-1,3/alpha-1,6-mannosyltransferase: STEHIDRAFT_84779.
G00005 + GDP-D-mannose <=> G10526 + GDP (R06127, EC 2.4.1.131). Catalysed by alpha-1,2-mannosyltransferase: STEHIDRAFT_80394.
G10526 + GDP-D-mannose <=> G00006 + GDP (R06128, EC 2.4.1.131). Catalysed by alpha-1,2-mannosyltransferase: STEHIDRAFT_80394.
GDP-D-mannose + G00004 <=> GDP + G00005 (R06238, EC 2.4.1.257). Catalysed by alpha-1,3/alpha-1,6-mannosyltransferase: STEHIDRAFT_84779.
Dolichyl phosphate D-mannose + G00006 <=> Dolichyl phosphate + G10595 (R06258, EC 2.4.1.258). Catalysed by alpha-1,3-mannosyltransferase: STEHIDRAFT_50300.
Dolichyl phosphate D-mannose + G10596 <=> Dolichyl phosphate + G10597 (R06260, EC 2.4.1.260). Catalysed by alpha-1,6-mannosyltransferase: STEHIDRAFT_165833, STEHIDRAFT_73504.
Dolichyl phosphate D-mannose + G10597 <=> Dolichyl phosphate + G00007 (R06261, EC 2.4.1.261). Catalysed by alpha-1,2-mannosyltransferase: STEHIDRAFT_71964.

## Interactions and regulation (reference wiring, genes placed by orthology)
Key: -> activation, -| inhibition, => induced expression, =| repressed expression, --- binding, -+- dissociation, ..> indirect effect, -/- lost interaction, ... state change.
STEHIDRAFT_63527 [MAN1B]/STEHIDRAFT_68181 [MAN1B] is linked to STEHIDRAFT_105477 [MAN1A_C]/STEHIDRAFT_119703 [MAN1A_C]/STEHIDRAFT_125951 [MAN1A_C] (relation type not given)

## Other genes on the map
STEHIDRAFT_171646: hypothetical protein [K05535; EC 2.4.1.-]
STEHIDRAFT_122129: N-acetylhexosaminidase [K12373; EC 3.2.1.52]
STEHIDRAFT_164828: glycoside hydrolase [K12373; EC 3.2.1.52]
STEHIDRAFT_55790: glycoside hydrolase [K12373; EC 3.2.1.52]
STEHIDRAFT_98572: beta-hexosaminidase [K12373; EC 3.2.1.52]

## Modules complete in this genome
N-glycosylation by oligosaccharyltransferase (M00072)
